Organism: Malus domestica
Source: MapMan bin assignment (PLAZA 5.0)

Genes assigned to this bin (2):
- MD08G1057800
- MD15G1038400

MapMan bin: Protein homeostasis > protein quality control > ER Quality Control (ERQC) machinery > BiP chaperone system > ERdj3B-BiP-SDF2 chaperone complex > component SDF2
Identifier: 19.1.1.2.1.3
Parent bin: Protein homeostasis > protein quality control > ER Quality Control (ERQC) machinery > BiP chaperone system > ERdj3B-BiP-SDF2 chaperone complex
